One subsystem of KBase model GCF_000021965.1, a genome-scale metabolic model of Methanosphaerula palustris E1-9c: 8 reactions and 11 genes.
The model file names no subsystems; reactions are grouped by the subsystem or pathway that their identifiers have in BiGG, VMH, KEGG or MetaCyc, so a group may be only a fragment of its pathway.

1. L-Citrulline:L-aspartate ligase (AMP-forming), EC 6.3.4.5
   ATP + L-Aspartate + Citrulline <-> PPi + AMP + 2 H+ + L-Argininosuccinate  (cytosol)
   Genes: MPAL_RS11580

2. 2-(Nomega-L-arginino)succinate arginine-lyase (fumarate-forming), EC 4.3.2.1
   L-Argininosuccinate <-> L-Arginine + Fumarate  (cytosol)
   Genes: MPAL_RS14230 and argH

3. L-Alanine:NAD+ oxidoreductase (deaminating), EC 1.4.1.1
   NADH + NH3 + Pyruvate + H+ -> H2O + NAD + L-Alanine  (cytosol)

4. L-aspartate:L-glutamine amido-ligase (AMP-forming), EC 6.3.5.4
   H2O + ATP + L-Aspartate + L-Glutamine -> PPi + AMP + L-Glutamate + 2 H+ + L-Asparagine  (cytosol)
   Genes: MPAL_RS06495 and asnB

5. L-glutamine:D-fructose-6-phosphate isomerase (deaminating), EC 2.6.1.16
   L-Glutamine + D-fructose-6-phosphate <-> L-Glutamate + D-Glucosamine phosphate  (cytosol)
   Genes: glmS

6. L-Glutamate:ammonia ligase (ADP-forming), EC 6.3.1.2
   ATP + NH3 + L-Glutamate -> ADP + Phosphate + L-Glutamine + H+  (cytosol)
   Genes: glnA

7. L-Glutamate:NADP+ oxidoreductase (transaminating), EC 1.4.1.13
   NADP + 2 L-Glutamate <-> NADPH + 2-Oxoglutarate + L-Glutamine + H+  (cytosol)
   Genes: MPAL_RS13535 and MPAL_RS06130

8. L-Aspartate:2-oxoglutarate aminotransferase, EC 2.6.1.1
   2-Oxoglutarate + L-Aspartate <-> L-Glutamate + Oxaloacetate  (cytosol)
   Genes: MPAL_RS02140 and MPAL_RS00015

Subsystem: Alanine, aspartate and glutamate metabolism